Heme O biosynthesis in Chitinophaga caeni

Class: Porphyrin-containing compound metabolism. Proteins placed by automatic annotation (unreviewed entries).

Sub-pathway: heme O from protoheme
Step 1 of 1: heme o synthase (EC 2.5.1.141). Genes: cyoE (COR50_03835, A0A291QR61)
  heme b + (2E,6E)-farnesyl diphosphate + H2O = Fe(II)-heme o + diphosphate [RHEA:28070]
